Coenzyme A biosynthesis in Frigidibacter mobilis

Class: Cofactor biosynthesis. Proteins placed by automatic annotation (unreviewed entries).

Sub-pathway: CoA from (R)-pantothenate
Step 1 of 5: pantothenate kinase (EC 2.7.1.33). Genes: coaX (AKL17_2220, A0A159Z323)
  (R)-pantothenate + ATP = (R)-4'-phosphopantothenate + ADP + H(+) [RHEA:16373]
Step 3 of 5: phosphopantothenoylcysteine decarboxylase (EC 4.1.1.36); phosphopantothenate--cysteine ligase (CTP) (EC 6.3.2.5). Genes: coaBC (AKL17_0619, A0A161GW01)
  N-[(R)-4-phosphopantothenoyl]-L-cysteine + H(+) = (R)-4'-phosphopantetheine + CO2 [RHEA:16793]
  (R)-4'-phosphopantothenate + L-cysteine + CTP = N-[(R)-4-phosphopantothenoyl]-L-cysteine + CMP + diphosphate + H(+) [RHEA:19397]
Step 4 of 5: pantetheine-phosphate adenylyltransferase (EC 2.7.7.3). Genes: coaD (AKL17_1787, A0A159Z427)
  (R)-4'-phosphopantetheine + ATP + H(+) = 3'-dephospho-CoA + diphosphate [RHEA:19801]
Step 5 of 5: dephospho-CoA kinase (EC 2.7.1.24). Genes: coaE (AKL17_4532, A0A159ZAB8)
  3'-dephospho-CoA + ATP = ADP + CoA + H(+) [RHEA:18245]
